Gut microbiome atlas model msp_0957, a genome-scale metabolic model of unclassified Ruminococcaceae (metagenomic species pangenome msp_0957): subsystems with one or two reactions
The model file names no subsystems; reactions are grouped by the subsystem or pathway that their identifiers have in BiGG, VMH, KEGG or MetaCyc, so a group may be only a fragment of its pathway.

(aminomethyl)phosphonate degradation
- H2O + PPi → 2 Phosphate + 2 H+ in the cytosol. Pyrophosphate phosphohydrolase (EC 3.6.1.1), no gene assigned.

pyruvate fermentation to acetate and lactate I
- NAD + CoA + Pyruvate → NADH + CO2 + Acetyl-CoA in the cytosol. pyruvate:NAD+ 2-oxidoreductase (CoA-acetylating) (EC 1.2.4.1, 1.8.1.4, 2.3.1.12, 1.2.1.51), no gene assigned.

superoxide radicals degradation
- 2 O2- → O2 + H2O2 in the cytosol. Superoxide:superoxide oxidoreductase (EC 1.15.1.1), no gene assigned.

D-Alanine metabolism
- L-Alanine ⇌ D-Alanine in the cytosol. L-Alanine racemase (EC 5.1.1.1), no gene assigned.
- ATP + 2 D-Alanine → ADP + Phosphate + H+ + Ala-Ala in the cytosol. D-AlanineD-Alanine ligase (ADP-forming) (EC 6.3.2.4), no gene assigned.

Synthesis and degradation of ketone bodies
- HMG-CoA ⇌ Acetyl-CoA + Acetoacetate in the cytosol. (S)-3-Hydroxy-3-methylglutaryl-CoA acetoacetate-lyase (EC 4.1.3.4), no gene assigned.
- Succinyl-CoA + Acetoacetate ⇌ Succinate + Acetoacetyl-CoA in the cytosol. Succinyl-CoA:3-oxo-acid CoA-transferase (EC 2.8.3.5), no gene assigned.

superpathway of chorismate metabolism
- H2O + GTP → Formate + H+ + 7,8-Dihydroneopterin 3'-triphosphate in the cytosol. GTP 7,8-8,9-dihydrolase (EC 3.5.4.16), no gene assigned.

S-methyl-5-thio-alpha-D-ribose 1-phosphate degradation II
- MTTL + O-Acetyl-L-homoserine → Acetate + L-Methionine + H+ in the cytosol. O-Acetyl-L-homoserine acetate-lyase (adding methanethiol) (EC 2.5.1.49, 4.2.99.10), no gene assigned.

sorbitol biosynthesis II
- D-Glucose + D-Fructose → Gluconolactone + Sorbitol in the cytosol. D-Glucose:D-fructose oxidoreductase (EC 1.1.99.28), no gene assigned.

beta-Alanine metabolism
- Acrylyl-CoA + FADH2 → FAD + Propionyl-CoA in the cytosol. Propanoyl-CoA:(acceptor) 2,3-oxidoreductase (EC 1.3.99.3), no gene assigned.
- ATP + beta-Alanine + Pantoate → PPi + AMP + PAN in the cytosol. (R)-Pantoate:beta-alanine ligase (AMP-forming) (EC 6.3.2.1), no gene assigned.

Carbon fixation in photosynthetic organisms
- D-fructose-6-phosphate + Glyceraldehyde3-phosphate ⇌ D-Xylulose5-phosphate + D-Erythrose4-phosphate in the cytosol. D-Fructose 6-phosphate:D-glyceraldehyde-3-phosphate glycolaldehyde (EC 2.2.1.1), no gene assigned.
- Sedoheptulose 1,7-bisphosphate ⇌ Glycerone-phosphate + D-Erythrose4-phosphate in the cytosol. Sedoheptulose 1,7-bisphosphate D-glyceraldehyde-3-phosphate-lyase (EC 4.1.2.13), no gene assigned.

Biotin metabolism
- PPi + Biotinyl-5-AMP → ATP + H+ + BIOT in the cytosol. Biotin:CoA ligase (AMP-forming) (EC 6.2.1.11, 6.3.4.9, 6.3.4.10, 6.3.4.11, 6.3.4.15), no gene assigned.
- Biotinyl-5-AMP + Apo-[carboxylase] → AMP + Holo-[carboxylase] in the cytosol. Biotinyl-5'-AMP:apo-[carboxylase] ligase (AMP-forming) (EC 6.3.4.9, 6.3.4.10, 6.3.4.11, 6.3.4.15), no gene assigned.

superpathway of (Kdo)2-lipid A biosynthesis
- D-Arabinose5-phosphate ⇌ D-Ribulose5-phosphate in the cytosol. D-Arabinose-5-phosphate ketol-isomerase (EC 5.3.1.13), no gene assigned.

succinoglycan biosynthesis
- UDP-galactose + Undecaprenylphosphate ⇌ UMP + alpha-D-Galactosyl-diphosphoundecaprenol in the cytosol. UDP galactose:undecaprenyl-phosphate galactose phosphotransferase (EC 2.7.8.6), no gene assigned.

D-arabinose degradation II
- D-Arabinose ⇌ D-Ribulose in the cytosol. D-Arabinose ketol-isomerase (EC 5.3.1.3), no gene assigned.

L-idonate degradation
- NADH + H+ + 5-Dehydrogluconate → NAD + GLCN in the cytosol. D-Gluconate:NAD+ 5-oxidoreductase (EC 1.1.1.69), no gene assigned.
- NADPH + H+ + 5-Dehydrogluconate → NADP + GLCN in the cytosol. D-Gluconate:NADP+ 5-oxidoreductase (EC 1.1.1.69), no gene assigned.

sedoheptulose bisphosphate bypass
- ATP + Sedoheptulose7-phosphate → ADP + Sedoheptulose 1,7-bisphosphate in the cytosol. ATP:Sedoheptulose 7-phosphate 1-phosphotransferase (EC 2.7.1.11), no gene assigned.

L-lysine biosynthesis I
- Pyruvate + L-Aspartate4-semialdehyde → 2 H2O + H+ + Dihydrodipicolinate in the cytosol. L-Aspartate-4-semialdehyde hydro-lyase (adding pyruvate and (EC 4.2.1.52), no gene assigned.

Cyanoamino acid metabolism
- H2O + (R)-Amygdalin → D-Glucose + (R)-Prunasin in the cytosol. amygdalin beta-glucosidase (EC 3.2.1.117), no gene assigned.
- H2O + (R)-Prunasin → D-Glucose + Mandelonitrile in the cytosol. (R)-Prunasin beta-D-glucohydrolase (EC 3.2.1.118), no gene assigned.

glycocholate metabolism (bacteria)
- NADH + H+ + 3alpha,12alpha-Dihydroxy-7-oxo-5beta-cholanate → NAD + Cholate in the cytosol. 3alpha,7alpha,12alpha-Trihydroxy-5beta-cholanate:NAD+ (EC 1.1.1.159), no gene assigned.

Aminobenzoate degradation
- H2O + 4-Nitrophenyl phosphate → Phosphate + H+ + PNP in the cytosol. 4-Nitrophenyl phosphate phosphohydrolase (EC 3.1.3.1, 3.1.3.2, 3.1.3.41), no gene assigned.

methylglyoxal degradation VI
- NADH + H+ + D-Lactaldehyde → NAD + (R)-1,2-Propanediol in the cytosol. (R)-Propane-1,2-diol:NAD+ oxidoreductase (EC 1.1.1.77), no gene assigned.

superpathway of seleno-compound metabolism
- O-Acetyl-L-serine + Selenide ⇌ Acetate + H+ + Selenocysteine in the cytosol. O3-Acetyl-L-serine acetate-lyase (adding hydrogen sulfide) (EC 2.5.1.47), no gene assigned.

Caprolactam degradation
- H2O + 2-Oxepanone → H+ + 6-Hydroxyhexanoate in the cytosol. epsilon-Caprolactone lactonohydrolase (EC 3.1.1.17), no gene assigned.

D-Arginine and D-ornithine metabolism
- H2O + NADP + 2,4-Diaminopentanoate ⇌ NADPH + NH3 + H+ + 2-Amino-4-oxopentanoate in the cytosol. D-threo-2,4-diaminopentanoate:NADP+ oxidoreductase(phosphorylating) (EC 1.2.1.12, 1.4.1.12), no gene assigned.

Tyrosine metabolism
- H2O + NAD + 5-Carboxymethyl-2-hydroxymuconic semialdehyde → NADH + 2 H+ + 5-Carboxymethyl-2-hydroxymuconate in the cytosol. 5-carboxymethyl-2-hydroxymuconic-semialdehyde:NAD+ oxidoreductase (EC 1.2.1.45, 1.2.1.60), no gene assigned.
- H2O + NADP + 5-Carboxymethyl-2-hydroxymuconic semialdehyde → NADPH + 2 H+ + 5-Carboxymethyl-2-hydroxymuconate in the cytosol. 5-Carboxymethyl-2-hydroxymuconic-semialdehyde:NADP+ oxidoreductase (EC 1.2.1.45), no gene assigned.

enterobacterial common antigen biosynthesis
- 2-Oxoglutarate + dTDP-4-amino-4,6-dideoxy-D-galactose → L-Glutamate + dTDP-4-oxo-6-deoxy-D-glucose in the cytosol. dTDP-4-amino-4,6-dideoxy-D-galactose:2-oxoglutarate aminotransferase (EC 2.6.1.59, 2.6.1.33), no gene assigned.
- UDP-N-acetylglucosamine + Undecaprenylphosphate ⇌ UMP + Undecaprenyl diphospho N-acetyl-glucosamine in the cytosol. UDP-N-acetylglucosamine:undecaprenylphosphate N-acetylglucosamine -1-phosphate transferase (EC 2.7.8.33), no gene assigned.

Lipopolysaccharide biosynthesis
- H2O + UDP-3-O-(beta-hydroxymyristoyl)-N-acetylglucosamine → Acetate + UDP-3-O-(beta-hydroxymyristoyl)-D-glucosamine in the cytosol. UDP-3-O-acetylglucosamine deacetylase (EC 3.5.1.-), no gene assigned.
- UDP-3-O-(beta-hydroxymyristoyl)-D-glucosamine + HMA → H+ + UDP-2,3-bis(3-hydroxytetradecanoyl)glucosamine + ACP in the cytosol. UDP-3-O-(3-hydroxymyristoyl)glucosamine acyltransferase (EC 2.3.1.-), no gene assigned.

Selenocompound metabolism
- H2O + Selenomethionine ⇌ NH3 + 2-Oxobutyrate + Methaneselenol in the cytosol. Selenomethionine methanethiol-lyase (deaminating) (EC 4.4.1.11), no gene assigned.
- H2O + Selenocystathionine → NH3 + Pyruvate + Selenohomocysteine in the cytosol. Selenocystathionine L-homocysteine-lyase (deaminating) (EC 4.4.1.8), no gene assigned.

lactose degradation II
- H2O + 3-Ketolactose → beta-D-Glucose + 3-Keto-beta-D-galactose in the cytosol. 3-Ketolactose galactohydrolase (EC 3.2.1.23), no gene assigned.

Phenylpropanoid biosynthesis
- H2O + beta-D-Glucosyl-2-coumarinate → D-Glucose + 2-Coumarinate in the cytosol. beta-D-Glucosyl-2-coumarinate glucohydrolase (EC 3.2.1.21), no gene assigned.

Styrene degradation
- H2O + 2-Hydroxy-6-oxoocta-2,4,7-trienoate → H+ + Acrylate + Oxopent-4-enoate in the cytosol. 2-Hydroxy-6-oxoocta-2,4,7-trienoate formylhydrolase (EC 3.7.1.9), no gene assigned.

poly(ribitol phosphate) wall teichoic acid biosynthesis I (B. subtilis)
- UDP-N-acetyl-D-mannosamine + Undecaprenyl diphospho N-acetyl-glucosamine ⇌ UDP + N-Acetyl-beta-D-mannosaminyl-1,4-N-acetyl-D- glucosaminyldiphosphoundecaprenol in the cytosol. UDP-N-acetyl-D-mannosamine:N-acetyl-beta-D- (EC 2.4.1.187), no gene assigned.

Butirosin and neomycin biosynthesis
- NADH + FMN + H+ → NAD + FMNH2 in the cytosol. FMNH2:NAD+ oxidoreductase (EC 1.5.1.29), no gene assigned.
- NADPH + FMN + H+ → NADP + FMNH2 in the cytosol. FMNH2:NADP+ oxidoreductase (EC 1.5.1.29), no gene assigned.

Xylene degradation
- H2O + 2-Hydroxy-5-methyl-cis,cis-muconic semialdehyde → Formate + H+ + 2-Hydroxy-cis-hex-2,4-dienoate in the cytosol. 2-Hydroxy-5-methyl-cis,cis-muconic-semialdehyde formylhydrolase (EC 3.7.1.9), no gene assigned.

Biosynthesis of ansamycins
- ribose-5-phosphate + Aminofructose 6-phosphate → Sedoheptulose7-phosphate + Iminoerythrose 4-phosphate in the cytosol. sedoheptulose-7-phosphate:D-glyceraldehyde-3-phosphate (EC 2.2.1.1), no gene assigned.
- NADH + H+ + UDP-3-ketoglucose → NAD + UDP-glucose in the cytosol. rxn04447, no gene assigned.

Metabolism of xenobiotics by cytochrome P450
- NADP + 1,2-Dihydronaphthalene-1,2-diol → NADPH + H+ + 1,2-Naphthalenediol in the cytosol. 1,2-Dihydronaphthalene-1,2-diol dehydrogenase (EC 1.3.1.20), no gene assigned.

adenosylcobalamin biosynthesis II (aerobic)
- S-Adenosyl-homocysteine + H+ + Precorrin 2 → S-Adenosyl-L-methionine + Precorrin 1 in the cytosol. S-adenosyl-L-methionine:precorrin-1 C-methyltransferase (EC 2.1.1.107), no gene assigned.
- S-Adenosyl-homocysteine + H+ + Precorrin 1 → S-Adenosyl-L-methionine + UroporphyrinogenIII in the cytosol. S-adenosyl-L-methionine:uroporphyrinogen-III C-methyltransferase (EC 2.1.1.107), no gene assigned.

glycine betaine biosynthesis IV (from glycine)
- S-Adenosyl-L-methionine + Sarcosine → S-Adenosyl-homocysteine + H+ + Dimethylglycine in the cytosol. S-adenosyl-L-methionine:sarcosine N-methyltransferase (EC 2.1.1.156, 2.1.1.157), no gene assigned.
- S-Adenosyl-homocysteine + H+ + BET → S-Adenosyl-L-methionine + Dimethylglycine in the cytosol. S-adenosyl-L-methionine:N,N-dimethylglycine N-methyltransferase (EC 2.1.1.157), no gene assigned.

kojibiose degradation
- Phosphate + H+ + 2-alpha-D-Glucosyl-D-glucose ⇌ D-Glucose + beta-D-Glucose 1-phosphate in the cytosol. 2-alpha-D-glucosyl-D-glucose:phosphate beta-D-glucosyltransferase (EC 2.4.1.230), no gene assigned.

long-chain fatty acid activation
- ATP + CoA + H+ + Myristic acid → PPi + AMP + Myristoyl-CoA in the cytosol. fatty-acid--CoA ligase (tetradecanoate) (EC 6.2.1.3), no gene assigned.

N-Glycan biosynthesis
- GDP-mannose + Dolichyl phosphate ⇌ GDP + Dolichyl phosphate D-mannose in the cytosol. GDPmannose:dolichyl-phosphate O-beta-D-mannosyltransferase (EC 2.4.1.83), no gene assigned.

Ether lipid metabolism
- Acyl-CoA + 1-Alkyl-sn-glycero-3-phosphate → CoA + 2-Acyl-1-alkyl-sn-glycero-3-phosphate in the cytosol. Acetyl-CoA:1-alkyl-sn-glycero-3-phosphate 2-O-acetyltransferase (EC 2.3.1.51), no gene assigned.

Glycosphingolipid biosynthesis - ganglio series
- H2O + GM2 → N-Acetyl-D-chondrosamine + GM3 in the cytosol. N-Acetyl-D-galactosaminyl-(N-acetylneuraminyl)-D-galactosyl-D- (EC 3.2.1.52), no gene assigned.

Penicillin and cephalosporin biosynthesis
- H2O + Penam → H+ + Penicilloic acid in the cytosol. Penicillin hydrolase (EC 3.5.2.6), no gene assigned.

UREA CYCLE
- 2 ATP + NH3 + H2CO3 → 2 ADP + Phosphate + H+ + Carbamoylphosphate in the cytosol. rxn07456 (EC 6.3.5.5), no gene assigned.

vancomycin resistance I
- H2O + Ala-Ala ⇌ 2 D-Alanine in the cytosol. D-Ala-D-Ala dipeptidase (EC 3.4.13.22, 3.4.17.14), no gene assigned.

polymyxin resistance
- H2O + Undecaprenyl phosphate alpha-L-Ara4FN ⇌ Formate + Undecaprenyl phosphate alpha-L-Ara4N in the cytosol. rxn07477 (EC 3.5.1.-), no gene assigned.

Biosynthesis of unsaturated fatty acids
- NADPH + H+ + 3-Oxostearoyl-CoA → NADP + 3-Hydroxystearoyl-CoA in the cytosol. rxn07573 (EC 1.1.1.-), no gene assigned.

Tropane, piperidine and pyridine alkaloid biosynthesis
- PLCT + (E)-Cinnamoyl-CoA ⇌ (E)-Cinnamate + (R)-Phenyllactyl-CoA in the cytosol. (E)-cinnamoyl-CoA:(R)-phenyllactate CoA-transferase (EC 2.8.3.17), no gene assigned.

superpathway of fatty acid biosynthesis II (plant)
- H2O + Palmitoyl-ACP → H+ + Palmitate + ACP in the cytosol. fatty-acyl-ACP hydrolase (EC 3.1.2.14), no gene assigned.

superpathway of branched chain amino acid biosynthesis
- NADPH + H+ + 2-Aceto-2-hydroxybutanoate → NADP + 2,3-Dihydroxy-3-methylvalerate in the cytosol. ketol-acid reductoisomerase (2-Acetolactate) (EC 1.1.1.86), no gene assigned.

superpathway of phospholipid biosynthesis I (bacteria)
- Glycerol-3-phosphate + strcoa → CoA + 1-octadecanoyl-sn-glycerol 3-phosphate in the cytosol. stearoyl-glycerol-3-phosphate O-acyltransferase (EC 2.3.1.15), no gene assigned.

Flavone and flavonol biosynthesis
- H2O + Luteolin 7-O-[beta-D-glucuronosyl-(1->2)-beta-D-glucuronide]-4'-O-beta-D- glucuronide → Glucuronate + Luteolin 7-O-beta-D-diglucuronide in the cytosol. beta-D-glucuronoside glucuronosohydrolase (EC 3.2.1.31), no gene assigned.

Retinol metabolism
- NADPH + H+ + Retinal → NADP + Retinol in the cytosol. retinol: NADP+ oxidoreductase (EC 1.1.1.-, 1.1.1.300), no gene assigned.

Phosphonate and phosphinate metabolism
- Acetyl-CoA + Demethylphosphinothricin ⇌ CoA + N-Adpt in the cytosol. acetyl-CoA:demethylphosphinothricin N-acetyltransferase (EC 2.3.1.-, 2.3.1.183), no gene assigned.

ketogluconate metabolism
- NADP + L-Sorbosonate ⇌ NADPH + H+ + 2,5-diketo-D-gluconate in the cytosol. 2-dehydro-L-idonate:NADP+ 5-oxidoreductase (EC 1.1.1.274), no gene assigned.

Limonene and pinene degradation
- H2O + (4S,7R)-4-Isopropenyl-7-methyl-2-oxo-oxepanone → (3S)-6-Hydroxy-3-isopropenyl-heptanoate in the cytosol. 4-isopropenyl-7-methyloxepan-2-one lactonohydrolase (EC 3.1.1.83), no gene assigned.

Polyketide sugar unit biosynthesis
- NADPH + H+ + dTDP-3,4-dioxo-2,6-dideoxy-D-glucose ⇌ NADP + dTDP-4-oxo-2,6-dideoxy-D-glucose in the cytosol. dTDP-4-oxo-2,6-dideoxy-D-glucose:NADP+ 3-oxidoreductase (EC 1.1.1.-), no gene assigned.

ATP biosynthesis
- ADP [cytosol] + Phosphate [cytosol] + 4 H+ [extracellularC] → H2O [cytosol] + ATP [cytosol] + 3 H+ [cytosol]. ATP synthase (four protons for one ATP) (periplasm) (EC 3.6.3.14, 7.1.2.2), no gene assigned.

L-leucine degradation I
- ADP + Phosphate + Isovaleryl-CoA → ATP + CoA + Isovaleric acid in the cytosol. 4-Methyl-2-oxopentanoate:NAD+ oxidoreductase (EC 1.2.1.25), no gene assigned.